D-alanine biosynthesis in Furfurilactobacillus rossiae DSM 15814

Class: Amino-acid biosynthesis. Proteins placed by automatic annotation (unreviewed entries).

Sub-pathway: D-alanine from L-alanine
Step 1 of 1: alanine racemase (EC 5.1.1.1). Genes: FD35_GL002435 (A0A0R1RNV8)
  L-alanine = D-alanine [RHEA:20249]
